# Lysine biosynthesis - Corynebacterium frankenforstense
KEGG pathway cfk00300
Organism: Corynebacterium frankenforstense (Prokaryotes > Bacteria > Actinomycetota > Corynebacterium)
Genes are placed on KEGG's reference pathway by orthology. The organism may not use every step.
Class: Metabolism > Amino acid metabolism

[Lysine biosynthesis, succinyl-DAP pathway, aspartate => lysine (module M00016, partly present)]
1. L-Aspartate => 4-Phospho-L-aspartate. ATP + L-Aspartate <=> ADP + 4-Phospho-L-aspartate (R00480, EC 2.7.2.4). Catalysed by aspartate kinase: CFRA_01100.
2. 4-Phospho-L-aspartate => L-Aspartate 4-semialdehyde. L-Aspartate 4-semialdehyde + Orthophosphate + NADP+ <=> 4-Phospho-L-aspartate + NADPH + H+ (R02291, EC 1.2.1.11). Catalysed by aspartate-semialdehyde dehydrogenase: CFRA_01105.
3. L-Aspartate 4-semialdehyde => (2S,4S)-4-Hydroxy-2,3,4,5-tetrahydrodipicolinate. L-Aspartate 4-semialdehyde + Pyruvate <=> (2S,4S)-4-Hydroxy-2,3,4,5-tetrahydrodipicolinate + H2O (R10147, EC 4.3.3.7). Catalysed by 4-hydroxy-tetrahydrodipicolinate synthase: CFRA_00365, CFRA_07215.
4. (2S,4S)-4-Hydroxy-2,3,4,5-tetrahydrodipicolinate => 2,3,4,5-Tetrahydrodipicolinate. 2,3,4,5-Tetrahydrodipicolinate + NAD+ + H2O <=> (2S,4S)-4-Hydroxy-2,3,4,5-tetrahydrodipicolinate + NADH + H+ (R04198, EC 1.17.1.8). Catalysed by 4-hydroxy-tetrahydrodipicolinate reductase: CFRA_07225. Alternatively: 2,3,4,5-Tetrahydrodipicolinate + NADP+ + H2O <=> (2S,4S)-4-Hydroxy-2,3,4,5-tetrahydrodipicolinate + NADPH + H+ (R04199, EC 1.17.1.8). Catalysed by 4-hydroxy-tetrahydrodipicolinate reductase: CFRA_07225.
5. 2,3,4,5-Tetrahydrodipicolinate => N-Succinyl-2-L-amino-6-oxoheptanedioate. Succinyl-CoA + 2,3,4,5-Tetrahydrodipicolinate + H2O <=> CoA + N-Succinyl-2-L-amino-6-oxoheptanedioate (R04365, EC 2.3.1.117). Catalysed by 2,3,4,5-tetrahydropyridine-2,6-dicarboxylate N-succinyltransferase: CFRA_04390.
6. N-Succinyl-2-L-amino-6-oxoheptanedioate <=> N-Succinyl-LL-2,6-diaminoheptanedioate. N-Succinyl-LL-2,6-diaminoheptanedioate + 2-Oxoglutarate <=> N-Succinyl-2-L-amino-6-oxoheptanedioate + L-Glutamate (R04475, EC 2.6.1.17). Catalysed by N-succinyldiaminopimelate aminotransferase: CFRA_03305.
7. N-Succinyl-LL-2,6-diaminoheptanedioate => LL-2,6-Diaminoheptanedioate. N-Succinyl-LL-2,6-diaminoheptanedioate + H2O <=> Succinate + LL-2,6-Diaminoheptanedioate (R02734, EC 3.5.1.18). Catalysed by succinyl-diaminopimelate desuccinylase: CFRA_04410.
8. LL-2,6-Diaminoheptanedioate <=> meso-2,6-Diaminoheptanedioate. Reaction R02735. No gene is listed for this step.
9. meso-2,6-Diaminoheptanedioate => L-Lysine. meso-2,6-Diaminoheptanedioate <=> L-Lysine + CO2 (R00451, EC 4.1.1.20). Catalysed by diaminopimelate decarboxylase: CFRA_06990.

[Further reactions]
UDP-N-acetylmuramoyl-L-alanyl-gamma-D-glutamyl-meso-2,6-diaminopimelate => UDP-N-acetylmuramoyl-L-alanyl-D-glutamyl-6-carboxy-L-lysyl-D-alanyl-D-alanine. ATP + UDP-N-acetylmuramoyl-L-alanyl-gamma-D-glutamyl-meso-2,6-diaminopimelate + D-Alanyl-D-alanine <=> ADP + Orthophosphate + UDP-N-acetylmuramoyl-L-alanyl-D-glutamyl-6-carboxy-L-lysyl-D-alanyl-D-alanine (R04617, EC 6.3.2.10). Catalysed by UDP-N-acetylmuramoyl-tripeptide--D-alanyl-D-alanine ligase: CFRA_08100.
L-Homoserine <=> L-Aspartate 4-semialdehyde. L-Homoserine + NAD+ <=> L-Aspartate 4-semialdehyde + NADH + H+ (R01773, EC 1.1.1.3). Catalysed by homoserine dehydrogenase: CFRA_06985.
L-Homoserine <=> L-Aspartate 4-semialdehyde. L-Homoserine + NADP+ <=> L-Aspartate 4-semialdehyde + NADPH + H+ (R01775, EC 1.1.1.3). Catalysed by homoserine dehydrogenase: CFRA_06985.
